A KEGG organism pathway
Organism: Aquabacter sp. L1I39 (Prokaryotes > Bacteria > Alphaproteobacteria > Aquabacter)
The steps and any description are KEGG's general ones. This genome's genes are matched to them by orthology.

Interactions and regulation (reference wiring, genes placed by orthology)
* Key: -> activation, -| inhibition, => induced expression, =| repressed expression, --- binding, -+- dissociation, ..> indirect effect, -/- lost interaction, ... state change.
* Orthophosphate is linked to J5J86_06040 [phoR] (relation type not given)
* J5J86_06040 [phoR] -> phoB (phosphorylation)
* Potassium cation is linked to J5J86_16005 [envZ] (relation type not given)
* L-Noradrenaline/L-Adrenaline -> J5J86_12425 [qseC]
* J5J86_12425 [qseC] -> J5J86_12430 [qseB] (phosphorylation)
* J5J86_12430 [qseB] => motA
* Potassium cation -> J5J86_06985 [kdpD]
* Nitrogen is linked to J5J86_12315 [glnL] (relation type not given)
* J5J86_12315 [glnL] -> ntrC (phosphorylation)
* ntrC => glnT group (glnT, glnA, J5J86_04470 [glnA], J5J86_18810 [glnA], J5J86_20050 [glnA])
* Succinate/(S)-Malate/L-Aspartate is linked to J5J86_22070 [dctB] (relation type not given)
* L-Noradrenaline/L-Adrenaline is linked to J5J86_12425 [qseC] (relation type not given)
* Hydrogen is linked to the complex of J5J86_04730 [hupU] + J5J86_04735 [hupV] (relation type not given)
* the complex of J5J86_04730 [hupU] + J5J86_04735 [hupV] -> J5J86_04725 [hupT]
* the complex of J5J86_02825 [cheA] + J5J86_06760 [mcp]/J5J86_06830 [mcp]/J5J86_11125 [mcp] -> J5J86_02810 [cheB]/J5J86_15670 [cheB] (phosphorylation)
* J5J86_02810 [cheB]/J5J86_15670 [cheB] -| J5J86_06760 [mcp]/J5J86_06830 [mcp]/J5J86_11125 [mcp] (demethylation)
* J5J86_02805 [cheR]/J5J86_15675 [cheR] -> J5J86_06760 [mcp]/J5J86_06830 [mcp]/J5J86_11125 [mcp] (methylation)
* Oxygen is linked to J5J86_07760 [fixL] (relation type not given)

Genes
* J5J86_03365: nitrate reductase subunit alpha [K00370; EC 1.7.5.1, 1.7.99.-]
* narH (J5J86_03370): (GenBank) nitrate reductase subunit beta [K00371; EC 1.7.5.1, 1.7.99.-]
* narI (J5J86_03380): (GenBank) respiratory nitrate reductase subunit gamma [K00374; EC 1.7.5.1, 1.7.99.-]
* ccoN (J5J86_08185): (GenBank) cytochrome-c oxidase, cbb3-type subunit I [K00404; EC 7.1.1.9]
* ccoO (J5J86_08190): cytochrome c oxidase cbb3-type subunit II [K00405]
* ccoP (J5J86_08200): cytochrome c oxidase cbb3-type subunit III [K00406]
* petA (J5J86_21965): (GenBank) ubiquinol-cytochrome c reductase iron-sulfur subunit [K00411; EC 7.1.1.8]
* cydX (J5J86_10410): (GenBank) cytochrome bd-I oxidase subunit CydX [K00424; EC 7.1.1.7]
* J5J86_03275: cytochrome ubiquinol oxidase subunit I [K00425; EC 7.1.1.7]
* J5J86_10400: cytochrome ubiquinol oxidase subunit I [K00425; EC 7.1.1.7]
* J5J86_18005: cytochrome ubiquinol oxidase subunit I [K00425; EC 7.1.1.7]
* cydB (J5J86_03270): (GenBank) cytochrome d ubiquinol oxidase subunit II [K00426; EC 7.1.1.7]
* cydB (J5J86_10405): (GenBank) cytochrome d ubiquinol oxidase subunit II [K00426; EC 7.1.1.7]
* cydB (J5J86_18010): (GenBank) cytochrome d ubiquinol oxidase subunit II [K00426; EC 7.1.1.7]
* J5J86_02805: protein-glutamate O-methyltransferase CheR [K00575; EC 2.1.1.80]
* J5J86_15675: protein-glutamate O-methyltransferase CheR [K00575; EC 2.1.1.80]
* J5J86_12945: acetyl-CoA acetyltransferase [K00626; EC 2.3.1.9]
* J5J86_13400: acetyl-CoA C-acetyltransferase [K00626; EC 2.3.1.9]
* J5J86_19755: acetyl-CoA C-acyltransferase [K00626; EC 2.3.1.9]
* J5J86_20870: acetyl-CoA C-acyltransferase family protein [K00626; EC 2.3.1.9]
* J5J86_03690: [protein-PII] uridylyltransferase [K00990; EC 2.7.7.59]
* J5J86_17650: glutaminase [K01425; EC 3.5.1.2]
* kdpA (J5J86_06965): potassium-transporting ATPase potassium-binding subunit [K01546]
* kdpB (J5J86_06975): (GenBank) potassium-transporting ATPase subunit KdpB [K01547; EC 7.2.2.6]
* J5J86_01545: CoA ester lyase [K01644; EC 4.1.3.34]
* J5J86_04915: CoA ester lyase [K01644; EC 4.1.3.34]
* J5J86_04965: CoA ester lyase [K01644; EC 4.1.3.34]
* J5J86_06755: CoA ester lyase [K01644; EC 4.1.3.34]
* J5J86_21060: CoA ester lyase [K01644; EC 4.1.3.34]
* J5J86_24095: CoA ester lyase [K01644; EC 4.1.3.34]
* wecB (J5J86_18525): (GenBank) UDP-N-acetylglucosamine 2-epimerase (non-hydrolyzing) [K01791; EC 5.1.3.14]
* glnT (J5J86_00945): (GenBank) type III glutamate--ammonia ligase [K01915; EC 6.3.1.2]
* J5J86_04470: glutamine synthetase [K01915; EC 6.3.1.2]
* glnA (J5J86_17405): (GenBank) type I glutamate--ammonia ligase [K01915; EC 6.3.1.2]
* J5J86_18810: glutamine synthetase [K01915; EC 6.3.1.2]
* J5J86_20050: glutamine synthetase beta-grasp domain-containing protein [K01915; EC 6.3.1.2]
* pstS (J5J86_06045): phosphate transport system substrate-binding protein [K02040]
* pstS (J5J86_15440): phosphate transport system substrate-binding protein [K02040]
* J5J86_16840: COX15/CtaA family protein [K02259; EC 1.17.99.9]
* dnaA (J5J86_19920): chromosomal replication initiator protein [K02313]
* motA (J5J86_02915): chemotaxis protein MotA [K02556]
* nifA (J5J86_02685): Nif-specific regulatory protein [K02584]
* rpoN (J5J86_20005): RNA polymerase sigma-54 factor [K03092]
* J5J86_06760: PAS domain-containing protein [K03406]
* J5J86_06830: PAS domain-containing methyl-accepting chemotaxis protein [K03406]
* J5J86_11125: PilZ domain-containing protein [K03406]
* J5J86_02825: chemotaxis protein CheW [K03407; EC 2.7.13.3]
* J5J86_02810: chemotaxis response regulator protein-glutamate methylesterase [K03412; EC 3.1.1.61, 3.5.1.44]
* J5J86_15670: chemotaxis protein CheB [K03412; EC 3.1.1.61, 3.5.1.44]
* cybH (J5J86_04755): Ni/Fe-hydrogenase 1 B-type cytochrome subunit [K03620]
* J5J86_02440: Do family serine endopeptidase [K04771; EC 3.4.21.107]
* J5J86_22970: DegQ family serine endoprotease [K04771; EC 3.4.21.107]
* J5J86_23730: triphosphoribosyl-dephospho-CoA synthase [K05966; EC 2.4.2.52]
* J5J86_04750: nickel-dependent hydrogenase large subunit [K06281; EC 1.12.99.6]
* uraH (J5J86_11195): (GenBank) hydroxyisourate hydrolase [K07127; EC 3.5.2.17]
* msrP (J5J86_23775): methionine sulfoxide reductase catalytic subunit [K07147; EC 1.8.-.-]
* J5J86_06040: histidine kinase [K07636; EC 2.7.13.3]
* J5J86_16005: two-component sensor histidine kinase [K07638; EC 2.7.13.3]
* J5J86_12425: sensor histidine kinase N-terminal domain-containing protein [K07645; EC 2.7.13.3]
* J5J86_06985: sensor histidine kinase KdpD [K07646; EC 2.7.13.3]
* J5J86_14625: sensor histidine kinase [K07649; EC 2.7.13.3]
* phoB (J5J86_06070): two-component system, OmpR family, phosphate regulon response regulator PhoB [K07657]
* J5J86_12430: response regulator transcription factor [K07666]
* J5J86_12315: nitrogen regulation protein NR(II) [K07708; EC 2.7.13.3]
* ntrC (J5J86_12320): two-component system, NtrC family, nitrogen regulation response regulator GlnG [K07712]
* J5J86_02420: PAS-domain containing protein [K07716; EC 2.7.13.3]
* J5J86_16110: HAMP domain-containing histidine kinase [K07716; EC 2.7.13.3]
* J5J86_06180: tripartite tricarboxylate transporter TctB family protein [K07794]
* J5J86_14785: tripartite tricarboxylate transporter TctB family protein [K07794]
* J5J86_16280: tripartite tricarboxylate transporter TctB family protein [K07794]
* oxlT (J5J86_21765): MFS transporter, OFA family, oxalate/formate antiporter [K08177]
* oxlT (J5J86_21770): MFS transporter, OFA family, oxalate/formate antiporter [K08177]
* J5J86_09415: M15 family metallopeptidase [K08641; EC 3.4.13.22]
* J5J86_01095: amino acid ABC transporter permease [K10003]
* J5J86_01255: amino acid ABC transporter permease [K10003]
* J5J86_01105: amino acid ABC transporter ATP-binding protein [K10004; EC 7.4.2.1]
* J5J86_22070: sensor histidine kinase [K10125; EC 2.7.13.3]
* J5J86_15335: GAF domain-containing protein [K11354; EC 2.7.13.3]
* J5J86_04135: HAMP domain-containing histidine kinase [K11357; EC 2.7.13.3]
* J5J86_16145: TRAP transporter substrate-binding protein [K11688]
* J5J86_06670: TRAP transporter small permease subunit [K11689]
* J5J86_20160: TRAP transporter large permease subunit [K11690]
* J5J86_22420: TRAP transporter large permease subunit [K11690]
* J5J86_23490: response regulator [K13587; EC 2.7.13.3]
* J5J86_03165: sensor histidine kinase [K14980; EC 2.7.13.3]
* J5J86_07760: PAS domain S-box protein [K14986; EC 2.7.13.3]
* J5J86_07980: ActS/PrrB/RegB family redox-sensitive histidine kinase [K15011; EC 2.7.13.3]
* J5J86_17260: HAMP domain-containing histidine kinase [K15011; EC 2.7.13.3]
* J5J86_04725: PAS domain-containing protein [K19661; EC 2.7.13.3]
* J5J86_23040: TRAP transporter large permease subunit [K21393]
* J5J86_04730: HupU protein [K23548; EC 1.12.99.6]
* J5J86_04735: nickel-dependent hydrogenase large subunit [K23549; EC 1.12.99.6]

Name of this pathway: Two-component system - Aquabacter sp. L1I39
KEGG pathway aqi02020
Class: Environmental Information Processing > Signal transduction

Two-component signal transduction systems enable bacteria to sense, respond, and adapt to changes in their environment or in their intracellular state. Each two-component system consists of a sensor protein-histidine kinase (HK) and a response regulator (RR). In the prototypical two-component pathway, the sensor HK phosphorylates its own conserved His residue in response to a signal(s) in the environment. Subsequently, the phosphoryl group of HK is transferred onto a specific Asp residue on the RR. The activated RR can then effect changes in cellular physiology, often by regulating gene expression. Two-component pathways thus often enable cells to sense and respond to stimuli by inducing changes in transcription.
